Fructose and mannose metabolism - Duganella zoogloeoides
KEGG pathway dzo00051
Organism: Duganella zoogloeoides (Prokaryotes > Bacteria > Betaproteobacteria > Duganella)
Derived from the reference map by orthology, which does not show that the pathway is active here.
Class: Metabolism > Carbohydrate metabolism

[GDP-Man biosynthesis, Fru-6P => GDP-Man (module M01000, complete in this genome)]
(1) D-Fructose 6-phosphate <=> D-Mannose 6-phosphate. D-Mannose 6-phosphate <=> D-Fructose 6-phosphate (R00772, EC 5.3.1.8). Catalysed by mannose-1-phosphate guanylyltransferase / mannose-6-phosphate isomerase: SR858_04135.
(2) D-Mannose 6-phosphate <=> D-Mannose 1-phosphate (R01818, EC 5.4.2.8). Catalysed by phosphomannomutase / phosphoglucomutase: SR858_22225.
(3) D-Mannose 1-phosphate => GDP-mannose. GTP + D-Mannose 1-phosphate <=> Diphosphate + GDP-mannose (R00885, EC 2.7.7.13). Catalysed by mannose-1-phosphate guanylyltransferase: SR858_19605; mannose-1-phosphate guanylyltransferase / mannose-6-phosphate isomerase: SR858_04135.

[GDP-6-deoxy-Tal biosynthesis, GDP-Man => GDP-6-deoxy-Tal (module M01019, complete in this genome)]
(1) GDP-mannose => GDP-4-dehydro-6-deoxy-D-mannose. GDP-mannose <=> GDP-4-dehydro-6-deoxy-D-mannose + H2O (R00888, EC 4.2.1.47). Catalysed by GDPmannose 4,6-dehydratase: gmd (SR858_01425), gmd (SR858_04115).
(2) GDP-4-dehydro-6-deoxy-D-mannose => GDP-6-deoxy-D-talose. GDP-6-deoxy-D-talose + NAD+ <=> GDP-4-dehydro-6-deoxy-D-mannose + NADH + H+ (R03396, EC 1.1.1.135). Catalysed by GDP-6-deoxy-D-talose 4-dehydrogenase: SR858_01430, SR858_04110. Alternatively: GDP-6-deoxy-D-talose + NADP+ <=> GDP-4-dehydro-6-deoxy-D-mannose + NADPH + H+ (R03398, EC 1.1.1.135). Catalysed by GDP-6-deoxy-D-talose 4-dehydrogenase: SR858_01430, SR858_04110.

[Further reactions]
  D-Fructose => D-Fructose 6-phosphate. ATP + D-Fructose <=> ADP + D-Fructose 6-phosphate (R00760, EC 2.7.1.4). Catalysed by fructokinase: SR858_00450, SR858_17860.
  D-Fructose 6-phosphate => D-Fructose 1,6-bisphosphate. ATP + D-Fructose 6-phosphate <=> ADP + D-Fructose 1,6-bisphosphate (R00756, EC 2.7.1.11). Catalysed by ATP-dependent phosphofructokinase / diphosphate-dependent phosphofructokinase: SR858_01190.
  D-Fructose 1,6-bisphosphate => D-Fructose 6-phosphate. D-Fructose 1,6-bisphosphate + H2O <=> D-Fructose 6-phosphate + Orthophosphate (R00762, EC 3.1.3.11). Catalysed by fructose-1,6-bisphosphatase I: SR858_03700.
  D-Fructose 6-phosphate <=> D-Fructose 1,6-bisphosphate. Diphosphate + D-Fructose 6-phosphate <=> Orthophosphate + D-Fructose 1,6-bisphosphate (R00764, EC 2.7.1.90). Catalysed by ATP-dependent phosphofructokinase / diphosphate-dependent phosphofructokinase: SR858_01190.
  D-Fructose 1,6-bisphosphate <=> D-Glyceraldehyde 3-phosphate. D-Fructose 1,6-bisphosphate <=> Glycerone phosphate + D-Glyceraldehyde 3-phosphate (R01068, EC 4.1.2.13). Catalysed by fructose-bisphosphate aldolase, class II: fba (SR858_01315).
  D-Glyceraldehyde 3-phosphate <=> Glycerone phosphate (R01015, EC 5.3.1.1). Catalysed by triosephosphate isomerase (TIM): tpiA (SR858_17785).
  D-Fructose 1-phosphate <=> Glycerone phosphate + D-Glyceraldehyde (R02568, EC 4.1.2.13). Catalysed by fructose-bisphosphate aldolase, class II: fba.
  D-Mannose => D-Mannose 6-phosphate. Protein N(pi)-phospho-L-histidine + D-Mannose <=> Protein histidine + D-Mannose 6-phosphate (R02630, EC 2.7.1.191). Catalysed by mannose PTS system EIIA component: SR858_02050.
  (Alginate)n <=> Oligouronide with 4-deoxy-alpha-L-erythro-hex-4-enopyranuronosyl group (R03706, EC 4.2.2.3). Catalysed by poly(beta-D-mannuronate) lyase: SR858_23880.
  1,4-beta-D-Mannan => D-Mannose. 1,4-beta-D-Mannan + (n-1) H2O <=> n D-Mannose (R01332, EC 3.2.1.78). Catalysed by mannan endo-1,4-beta-mannosidase: SR858_17840.
  L-Rhamnose <=> L-Rhamnulose (R02437, EC 5.3.1.14). Catalysed by L-rhamnose isomerase / sugar isomerase: rhaI (SR858_12825).
  2,4-Diketo-3-deoxy-L-fuconate => (S)-Lactate. 2,4-Diketo-3-deoxy-L-fuconate + H2O <=> (S)-Lactate + Pyruvate (R10691, EC 3.7.1.26). Catalysed by 2,4-didehydro-3-deoxy-L-rhamnonate hydrolase: SR858_22880.
  L-Fucose => L-Fucono-1,5-lactone. L-Fucose + NAD+ <=> L-Fucono-1,5-lactone + NADH + H+ (R08926, EC 1.1.1.122). Catalysed by D-threo-aldose 1-dehydrogenase: SR858_26365.

[Modules complete in this genome]
  GDP-Man biosynthesis, Fru-6P => GDP-Man (M01000)
  GDP-6-deoxy-Tal biosynthesis, GDP-Man => GDP-6-deoxy-Tal (M01019)
